fructose 2,6-bisphosphate biosynthesis

Organism: Phaseolus vulgaris
Source: CommonbeanCyc enzyme list, placed on PMN pathways by enzyme name (computationally predicted pathway/genome database)

Steps:
1. H2O + β-D-fructose 2,6-bisphosphate => phosphate + β-D-fructofuranose 6-phosphate (EC 3.1.3.46; 3.1.3.46-RXN)
   enzyme: fructose-2,6-bisphosphatase, encoded by Phvul.006G069900, Phvul.008G259400
   follows step 2
2. β-D-fructofuranose 6-phosphate + ATP => H+ + β-D-fructose 2,6-bisphosphate + ADP (EC 2.7.1.105; 6-PHOSPHOFRUCTO-2-KINASE-RXN)
   enzyme: fructose-6P, 2 kinase, encoded by Phvul.006G069900, Phvul.008G259400

Genes (2): Phvul.006G069900, Phvul.008G259400

Identifier: PWY66-423
Pathway class: Metabolic Regulator Biosynthesis
Evidence in the reference record: computational

Summary (from the reference record of this pathway):
General Background Fructose-2,6-bisphosphate is a potent allosteric regulator with dual simultaneous functions. It is an activator of phosphofructokinase and an inhibitor of fructose-1,6-bisphosphatase, the key rate-limiting enzymes of glycolysis and gluconeogenesis, respectively [PMID 1657152, 8393580, 7574501]. In plants β-D-fructose 2,6-bisphosphate is a key regulator of primary carbohydrate metabolism in photosynthetic tissues [PMID 10899575]. An increased concentration of intracellular β-D-fructose 2,6-bisphosphate increases glycolytic flux, while at low concentrations of the metabolite, there is a net increase in gluconeogenic flux [PMID 12379646]. The metabolic role of β-D-fructose 2,6-bisphosphate has great potential for therapeutic intervention in type II diabetes [PMID 11165514]. About this Pathway Mammals and plants have bifunctional 6-phosphofructo-2-kinase/fructose-2,6-bisphosphatases (PFK/FBPases) that catalyze both the synthesis and degradation of β-D-fructose 2,6-bisphosphate due to two independent catalytic domains in a single polypeptide chain. The kinase domain is localized within the amino-terminal part of the enzyme, and the bisphosphatase domain is in the carboxy-terminal region [PMID 16839880].TIGAR, a novel p53-inducible protein, only catalyzes the dephosphorylation of β-D-fructose 2,6-bisphosphate. In fungi two different enzymes catalyze the two functions. It has been suggested that the primary role of the enzyme is protection against oxidative stress [PMID 16839880]. It increases flux through gluconeogenesis, which increases the isomerization of β-D-fructofuranose 6-phosphate to D-glucopyranose 6-phosphate. The latter metabolite is diverted into the pentose phosphate pathway resulting in the generation of NADPH required for glutathione-peroxide redox reactions and glutathione-glutaredoxin redox reactions and production of glutathione, an important anti-oxidant.
